Organism: Halocella SP3-1, genome GCF_003953885.1 (Clostridia); 7 of 8 orthologous groups of one pathway present.

- NtpA, Archaeal/vacuolar-type H+-ATPase catalytic subunit A/Vma1 (COG1155; EC 7.1.2.2): D7D81_RS11540 (WP_125990130.1, 590 aa)
- NtpB, Archaeal/vacuolar-type H+-ATPase subunit B/Vma2 (COG1156; EC 7.1.2.2): D7D81_RS11545 (WP_125990132.1, 464 aa)
- NtpI, Archaeal/vacuolar-type H+-ATPase subunit I/STV1 (COG1269; EC 7.1.2.2): D7D81_RS11515 (WP_125990120.1, 534 aa), D7D81_RS11520 (WP_125990122.1, 118 aa)
- NtpE, Archaeal/vacuolar-type H+-ATPase subunit E/Vma4 (COG1390; EC 7.1.2.2): D7D81_RS11535 (WP_164522231.1, 209 aa)
- NtpD, Archaeal/vacuolar-type H+-ATPase subunit D/Vma8 (COG1394; EC 7.1.2.2): D7D81_RS11550 (WP_125990134.1, 204 aa)
- NtpF, Archaeal/vacuolar-type H+-ATPase subunit F/Vma7 (COG1436; EC 7.1.2.2): D7D81_RS11530 (WP_125990126.1, 103 aa)
- NtpC, Archaeal/vacuolar-type H+-ATPase subunit C/Vma6 (COG1527; EC 7.1.2.2): D7D81_RS11510 (WP_125990118.1, 351 aa)
Not found in this genome: NtpH (COG2811)

Pathway or system: A/V-type ATP synthase.
